Organism: Arabidopsis thaliana
Source: MapMan bin assignment (PLAZA 5.0)

Genes assigned to this bin (1):
- PAS2 (Protein-tyrosine phosphatase-like, PTPLA)

MapMan bin: Lipid metabolism > fatty acid biosynthesis > endoplasmic reticulum-localized fatty acid elongase (FAE) system > fatty acid elongation complex > 3-hydroxyacyl-CoA dehydratase (HCD)
Identifier: 5.1.6.1.2
Parent bin: Lipid metabolism > fatty acid biosynthesis > endoplasmic reticulum-localized fatty acid elongase (FAE) system > fatty acid elongation complex
